codeine and morphine pharmacodynamics pathway
Mus musculus, Rat Genome Database Pathway Ontology annotations

The pathway of codeine/morphine-target interaction and of the biochemical or physiological responses to drug. The drugs are potential ligands for the mu-opioid receptor, a class of opioid receptor. Opioid receptors are G-protein coupled receptors (GPCR) activated by endogenous and also exogenous opioids. Genetic variations can cause differences in the response of the organism to the drug.

Identifier: PW:0001246
Parent terms: is a codeine and morphine drug pathway
Evidence codes: ISO sequence orthology

Genes annotated directly: ISO from SMPDB (46):
- Atp1b1 (ATPase, Na+/K+ transporting, beta 1 polypeptide)
- Atp1a2 (ATPase, Na+/K+ transporting, alpha 2 polypeptide)
- Pcsk2 (proprotein convertase subtilisin/kexin type 2)
- Chrnb2 (cholinergic receptor nicotinic beta 2 subunit)
- Htr1a (5-hydroxytryptamine (serotonin) receptor 1A)
- Ugt1a2 (UDP glucuronosyltransferase 1 family, polypeptide A2)
- Slc6a2 (solute carrier family 6 (neurotransmitter transporter, noradrenalin), member 2)
- Pdia4 (protein disulfide isomerase associated 4)
- Scn1b (sodium channel, voltage-gated, type I, beta)
- Pomc (pro-opiomelanocortin-alpha)
- Drd1 (dopamine receptor D1)
- Cyp2d22 (cytochrome P450, family 2, subfamily d, polypeptide 22)
- Hspa5 (heat shock protein family A (Hsp70) member 5)
- Grin1 (glutamate receptor, ionotropic, NMDA1 (zeta 1))
- Slc6a4 (solute carrier family 6 (neurotransmitter transporter, serotonin), member 4)
- Grin3a (glutamate receptor ionotropic, NMDA3A)
- Ppib (peptidylprolyl isomerase B)
- Kcnd2 (potassium voltage-gated channel, Shal-related family, member 2)
- Atp1a4 (ATPase, Na+/K+ transporting, alpha 4 polypeptide)
- Chrna4 (cholinergic receptor, nicotinic, alpha polypeptide 4)
- Cyp3a11 (cytochrome P450, family 3, subfamily a, polypeptide 11)
- Fxyd2 (FXYD domain-containing ion transport regulator 2)
- Kcnip2 (Kv channel-interacting protein 2)
- Cacna2d2 (calcium channel, voltage-dependent, alpha 2/delta subunit 2)
- Grin2a (glutamate receptor, ionotropic, NMDA2A (epsilon 1))
- Sdf2l1 (stromal cell-derived factor 2-like 1)
- Scn10a (sodium channel, voltage-gated, type X, alpha)
- Atp1b4 (ATPase Na+/K+ transporting, beta 4 polypeptide)
- Cacna1a (calcium channel, voltage-dependent, P/Q type, alpha 1A subunit)
- Ugt2b34 (UDP glucuronosyltransferase 2 family, polypeptide B34)
- Hyou1 (hypoxia up-regulated 1)
- Erp29 (endoplasmic reticulum protein 29)
- Ugt1a1 (UDP glucuronosyltransferase 1 family, polypeptide A1)
- Atp1a1 (ATPase, Na+/K+ transporting, alpha 1 polypeptide)
- Atp1b2 (ATPase, Na+/K+ transporting, beta 2 polypeptide)
- Oprm1 (opioid receptor, mu 1)
- Pdia6 (protein disulfide isomerase associated 6)
- Adra1a (adrenergic receptor, alpha 1a)
- Cacnb1 (calcium channel, voltage-dependent, beta 1 subunit)
- Slc6a3 (solute carrier family 6 (neurotransmitter transporter, dopamine), member 3)
- Pdia2 (protein disulfide isomerase associated 2)
- Dnajb11 (DnaJ heat shock protein family (Hsp40) member B11)
- Atp1a3 (ATPase, Na+/K+ transporting, alpha 3 polypeptide)
- Atp1b3 (ATPase, Na+/K+ transporting, beta 3 polypeptide)
- Ugt1a8 (UDP glucuronosyltransferase 1 family, polypeptide A8)
- Hsp90b1 (heat shock protein 90, beta (Grp94), member 1)
